# Lipopolysaccharide biosynthesis - Helicobacter mastomyrinus
KEGG pathway hmy00540
Organism: Helicobacter mastomyrinus (Prokaryotes > Bacteria > Campylobacterota > Helicobacter)
The steps and any description are KEGG's general ones. This genome's genes are matched to them by orthology.
Only part of this genome's gene assignments is listed here.
Class: Metabolism > Glycan biosynthesis and metabolism

KDO2-lipid A biosynthesis, Raetz pathway, LpxL-LpxM type (module M00060, partly present)
1. UDP-N-acetyl-alpha-D-glucosamine => UDP-3-O-(3-hydroxytetradecanoyl)-N-acetylglucosamine. (3R)-3-Hydroxytetradecanoyl-[acyl-carrier protein] + UDP-N-acetyl-alpha-D-glucosamine <=> Acyl-carrier protein + UDP-3-O-(3-hydroxytetradecanoyl)-N-acetylglucosamine (R04567, EC 2.3.1.129). Catalysed by UDP-N-acetylglucosamine acyltransferase: lpxA (V3I05_05130).
2. UDP-3-O-(3-hydroxytetradecanoyl)-N-acetylglucosamine => UDP-3-O-(3-hydroxytetradecanoyl)-D-glucosamine. UDP-3-O-(3-hydroxytetradecanoyl)-N-acetylglucosamine + H2O <=> UDP-3-O-(3-hydroxytetradecanoyl)-D-glucosamine + Acetate (R04587, EC 3.5.1.108). Catalysed by UDP-3-O-[3-hydroxymyristoyl] N-acetylglucosamine deacetylase: lpxC (V3I05_05595).
3. UDP-3-O-(3-hydroxytetradecanoyl)-D-glucosamine => UDP-2,3-bis(3-hydroxytetradecanoyl)glucosamine. UDP-3-O-(3-hydroxytetradecanoyl)-D-glucosamine + (3R)-3-Hydroxytetradecanoyl-[acyl-carrier protein] <=> UDP-2,3-bis(3-hydroxytetradecanoyl)glucosamine + Acyl-carrier protein (R04550, EC 2.3.1.191). Catalysed by UDP-3-O-[3-hydroxymyristoyl] glucosamine N-acyltransferase: lpxD (V3I05_04105).
4. UDP-2,3-bis(3-hydroxytetradecanoyl)glucosamine => Lipid X. UDP-2,3-bis(3-hydroxytetradecanoyl)glucosamine + H2O <=> UMP + Lipid X (R04549, EC 3.6.1.54). Catalysed by UDP-2,3-diacylglucosamine hydrolase: V3I05_03455.
5. UDP-2,3-bis(3-hydroxytetradecanoyl)glucosamine + Lipid X => Lipid A disaccharide. UDP-2,3-bis(3-hydroxytetradecanoyl)glucosamine + Lipid X <=> UDP + Lipid A disaccharide (R04606, EC 2.4.1.182). Catalysed by lipid-A-disaccharide synthase: lpxB (V3I05_03110).
6. Lipid A disaccharide => 2,3,2'3'-Tetrakis(3-hydroxytetradecanoyl)-D-glucosaminyl-1,6-beta-D-glucosamine 1,4'-bisphosphate. Reaction R04657.
7. 2,3,2'3'-Tetrakis(3-hydroxytetradecanoyl)-D-glucosaminyl-1,6-beta-D-glucosamine 1,4'-bisphosphate => 3-Deoxy-D-manno-octulosonyl-lipid IV(A). 2,3,2'3'-Tetrakis(3-hydroxytetradecanoyl)-D-glucosaminyl-1,6-beta-D-glucosamine 1,4'-bisphosphate + CMP-3-deoxy-D-manno-octulosonate <=> 3-Deoxy-D-manno-octulosonyl-lipid IV(A) + CMP (R04658, EC 2.4.99.12). Catalysed by 3-deoxy-D-manno-octulosonic-acid transferase: waaA (V3I05_02270).
8. 3-Deoxy-D-manno-octulosonyl-lipid IV(A) => KDO2-lipid IVA. 3-Deoxy-D-manno-octulosonyl-lipid IV(A) + CMP-3-deoxy-D-manno-octulosonate <=> KDO2-lipid IVA + CMP (R05074, EC 2.4.99.13). Catalysed by 3-deoxy-D-manno-octulosonic-acid transferase: waaA.
9. KDO2-lipid IVA => Lauroyl-KDO2-lipid IV(A). Reaction R05146.
10. Lauroyl-KDO2-lipid IV(A) => KDO2-lipid A. Reaction R05075.

Further reactions
- 1-Dephospho-KDO2-lipid A => 1-PEtN-KDO2-lipid A. Phosphatidylethanolamine + 1-Dephospho-KDO2-lipid A <=> Diacylglycerol + 1-PEtN-KDO2-lipid A (R12202, EC 2.7.8.43). Catalysed by lipid A ethanolaminephosphotransferase: V3I05_01825.
- KDO2-lipid A => KDO2-lipid A 1-(2-aminoethyl diphosphate). Phosphatidylethanolamine + KDO2-lipid A <=> Diacylglycerol + KDO2-lipid A 1-(2-aminoethyl diphosphate) (R11555, EC 2.7.8.43). Catalysed by lipid A ethanolaminephosphotransferase: V3I05_01825.
- KDO2-lipid A 1-(2-aminoethyl diphosphate) => KDO2-lipid A 1,4'-bis(2-aminoethyl diphosphate). Phosphatidylethanolamine + KDO2-lipid A 1-(2-aminoethyl diphosphate) <=> Diacylglycerol + KDO2-lipid A 1,4'-bis(2-aminoethyl diphosphate) (R11557, EC 2.7.8.43). Catalysed by lipid A ethanolaminephosphotransferase: V3I05_01825.
- 3-Deoxy-D-manno-octulosonyl-lipid IV(A) + CMP-3-deoxy-D-manno-octulosonate <=> Di[3-deoxy-D-manno-octulosonyl]-lipid IV(A) + CMP (R06285, EC 2.4.99.13). Catalysed by 3-deoxy-D-manno-octulosonic-acid transferase: waaA.

Other genes on the map
- V3I05_06110: phosphoethanolamine transferase [K19353; EC 2.7.8.-]
